AGORA2 Bacillus flexus 27Col1 1E: Lipopolysaccharide biosynthesis
Organism: Bacillus flexus 27Col1 1E
3 reactions and 3 genes.

1. D-glycero-D-manno-heptose 1,7-bisphosphate phosphatase (GMHEPPA), EC 3.1.3.82, 3.1.3.83
   D-Glycero-D-manno-heptose 1,7-bisphosphate + H2O -> D-Glycero-D-manno-heptose 1-phosphate + phosphate  (cytosol)
   Genes: g.209156.CDS.2563

2. 3-deoxy-manno-octulosonate cytidylyltransferase (KDOCT2), EC 2.7.7.38
   CTP + 3-Deoxy-D-manno-2-octulosonate -> CMP-3-deoxy-D-manno-octulosonate + Diphosphate  (cytosol)
   Genes: g.209156.CDS.1127

3. dTDP-4-dehydrorhamnose reductase, reversible (TDPDRRr), EC 1.1.1.133
   dTDP-4-dehydro-6-deoxy-L-mannose(2-) + H+ + NADPH <-> dTDP-L-rhamnose + NADP+  (cytosol)
   Genes: g.209156.CDS.5562 or g.209156.CDS.5562